Organism: Saccharum spontaneum
Source: MapMan bin assignment (PLAZA 5.0)

Genes assigned to this bin (18):
Sspon.08G0010340-1P, Sspon.01G0037840-1P, Sspon.01G0037840-2P, Sspon.07G0016690-2C, Sspon.07G0016690-1P, Sspon.01G0037840-2C, Sspon.01G0037840-1B, Sspon.05G0036600-1C, Sspon.08G0021490-2D, Sspon.08G0010330-1A, Sspon.05G0036610-1C, Sspon.08G0010330-1P, Sspon.05G0036630-1C, Sspon.08G0021490-1B, Sspon.05G0036620-1C, Sspon.07G0016690-3D, Sspon.07G0016690-1A, Sspon.01G0057210-1D

MapMan bin: Amino acid metabolism > biosynthesis > aspartate family > asparagine > glutamine-dependent asparagine synthetase
Identifier: 4.1.2.1.1
Parent bin: Amino acid metabolism > biosynthesis > aspartate family > asparagine
